Organism: Campylobacter devanensis. Proteins placed by automatic annotation (unreviewed entries).

Member: acyl phosphate:glycerol-3-phosphate acyltransferase (EC 2.3.1.275). Genes: plsY (CIGN_0314, A0A1X9SQT2)
  an acyl phosphate + sn-glycerol 3-phosphate = a 1-acyl-sn-glycero-3-phosphate + phosphate [RHEA:34075]
Member: phosphate acyltransferase (EC 2.3.1.274). Genes: plsX (CIGN_0312, A0A1X9SQU3)
  a fatty acyl-[ACP] + phosphate = an acyl phosphate + holo-[ACP] [RHEA:42292]

Pathway: phospholipid metabolism (lipid metabolism) in Campylobacter devanensis.
